MapMan bin: Solute transport > carrier-mediated transport > solute transporter (MTCC)
Species: Spirodela polyrhiza
Database: MapMan bin assignment (PLAZA 5.0)
Identifier: 24.2.13
Parent bin: Solute transport > carrier-mediated transport

Genes assigned to this bin (52):
- Spipo11G0024000
- Spipo8G0065400
- Spipo5G0034200
- Spipo14G0010600
- Spipo26G0012000
- Spipo22G0016300
- Spipo12G0062300
- Spipo29G0026800
- Spipo3G0075900
- Spipo29G0016300
- Spipo28G0003700
- Spipo26G0006800
- Spipo21G0015800
- Spipo20G0011700
- Spipo2G0065600
- Spipo22G0045000
- Spipo2G0083300
- Spipo3G0048500
- Spipo7G0067700
- Spipo0G0149400
- Spipo8G0004200
- Spipo0G0097800
- Spipo6G0013400
- Spipo11G0009400
- Spipo4G0060900
- Spipo22G0032600
- Spipo0G0107900
- Spipo4G0033300
- Spipo11G0053700
- Spipo17G0013400
- Spipo14G0013700
- Spipo29G0027600
- Spipo27G0020600
- Spipo23G0037300
- Spipo22G0041500
- Spipo9G0017400
- Spipo22G0016400
- Spipo7G0049600
- Spipo14G0021400
- Spipo9G0057100
- Spipo22G0029100
- Spipo3G0000800
- Spipo2G0051900
- Spipo23G0005200
- Spipo13G0007000
- Spipo23G0001900
- Spipo29G0019100
- Spipo22G0012100
- Spipo0G0096200
- Spipo5G0016900
- Spipo16G0026200
- Spipo8G0037200
